Toll Like Receptor 7/8 (TLR7/8) Cascade

Organism: Dictyostelium discoideum
Source: Reactome R-DDI-168181; GO: toll-like receptor signaling pathway (GO:0002224)

Inferred computationally, by protein orthology, from the curated human pathway; names of forms and residue numbers follow that pathway's proteins.

Parent pathway: Toll-like Receptor Cascades
Contains the pathways:
- MyD88 dependent cascade initiated on endosome

References, PMID: 14976261, 32433612, 15665823, 12032557, 14976262, 23123977, 11812998

Participating genes (sub-pathways included) (52): DDB_G0267744, DDB_G0267754, DDB_G0268444, DDB_G0271350, DDB_G0272098, DDB_G0272340, DDB_G0272348, DDB_G0272454, DDB_G0272602, DDB_G0272829, DDB_G0273199, DDB_G0273433, DDB_G0273435, DDB_G0274183, DDB_G0277243, DDB_G0277449, DDB_G0278133, DDB_G0278183, DDB_G0278635, DDB_G0279513, DDB_G0279745, DDB_G0280557, DDB_G0280643, DDB_G0280855, DDB_G0285149, DDB_G0285449, DDB_G0286465, DDB_G0288619, DDB_G0290883, DDB_G0290931, DDB_G0290965, DDB_G0290971, DDB_G0291023, DDB_G0292880, DDB_G0293202, dlrA, erkA, glkA, nek4, pho2a, pppA, psrA, ubqB, ubqD, ubqF, ubqG, ubqH, ubqI, ubqJ, ubqO, usp14, zfaA